Glyoxylate cycle in Mycobacterium intermedium

Class: Carbohydrate metabolism. Proteins placed by automatic annotation (unreviewed entries).

Sub-pathway: (S)-malate from isocitrate
Step 2 of 2: malate synthase (EC 2.3.3.9). Genes: glcB (BST27_07125, A0A1E3SJW3)
  glyoxylate + acetyl-CoA + H2O = (S)-malate + CoA + H(+) [RHEA:18181]
